# Prodigiosin biosynthesis - Streptomyces aurantiacus
KEGG pathway sgm00333
Organism: Streptomyces aurantiacus (Prokaryotes > Bacteria > Actinomycetota > Streptomyces)
Derived from the reference map by orthology, which does not show that the pathway is active here.
Class: Metabolism > Biosynthesis of other secondary metabolites

Prodiginines are red-pigmented natural antibiotics that are produced as secondary metabolites and have received renewed attention because of potential clinical interests. In Serratia sp. or actinomycetes such as Streptomyces coelicolor, the tripyrrole molecules of prodigiosin and undecylprodigiosin are formed by the condensation of 4-methoxy-2,2'-bipyrrole-5-carbaldehyde and either 2-methyl-3-n-amyl-pyrrole or 2-undecylpyrrole. The Serratia pig gene cluster and the Streptomyces red gene cluster responsible for these biosynthesis pathways have been identified.

[Undecylprodigiosin biosynthesis, L-proline => undecylprodigiosin (module M00838, complete in this genome)]
Step 1: L-Proline => L-Prolyl-[pcp]. L-Proline + Peptidyl-carrier protein + ATP <=> L-Prolyl-[pcp] + AMP + Diphosphate (R06746, EC 6.2.1.53). Catalysed by L-proline---[L-prolyl-carrier protein] ligase: GCM10017557_78140, GCM10017557_82750; peptidyl carrier protein: GCM10017557_78160.
Step 2: L-Prolyl-[pcp] => Pyrrole-2-carbonyl-[pcp]. L-Prolyl-[pcp] + 2 Electron-transferring flavoprotein <=> Pyrrole-2-carbonyl-[pcp] + 2 Reduced electron-transferring flavoprotein (R06747, EC 1.3.8.14). Catalysed by L-prolyl-PCP dehydrogenase: GCM10017557_78270, GCM10017557_82740.
Step 3: Pyrrole-2-carbonyl-[pcp] => Pyrrolyl-2-carboxyl-S-[acyl-carrier protein]. Pyrrole-2-carbonyl-[pcp] + Acyl-carrier protein <=> Pyrrolyl-2-carboxyl-S-[acyl-carrier protein] + Peptidyl-carrier protein (R11665, EC 2.3.1.-). Catalysed by beta-ketoacyl ACP synthase: GCM10017557_78280.
Step 4: Pyrrolyl-2-carboxyl-S-[acyl-carrier protein] => 4-Hydroxy-2,2'-bipyrrole-5-methanol. Pyrrolyl-2-carboxyl-S-[acyl-carrier protein] + Malonyl-CoA + L-Serine <=> 4-Hydroxy-2,2'-bipyrrole-5-methanol + CoA + Acyl-carrier protein + 2 CO2 + H2O (R11667). Catalysed by 4-hydroxy-2,2'-bipyrrole-5-methanol synthase: GCM10017557_78150.
Step 5: 4-Hydroxy-2,2'-bipyrrole-5-methanol => 4-Hydroxy-2,2'-bipyrrole-5-carbaldehyde. 4-Hydroxy-2,2'-bipyrrole-5-methanol + NADP+ <=> 4-Hydroxy-2,2'-bipyrrole-5-carbaldehyde + NADPH + H+ (R11668). Catalysed by 4-hydroxy-2,2'-bipyrrole-5-methanol dehydrogenase: GCM10017557_78240. Alternatively: 4-Hydroxy-2,2'-bipyrrole-5-methanol + NAD+ <=> 4-Hydroxy-2,2'-bipyrrole-5-carbaldehyde + NADH + H+ (R11669). Catalysed by 4-hydroxy-2,2'-bipyrrole-5-methanol dehydrogenase: GCM10017557_78240.
Step 6: 4-Hydroxy-2,2'-bipyrrole-5-carbaldehyde => 4-Methoxy-2,2'-bipyrrole-5-carbaldehyde. 4-Hydroxy-2,2'-bipyrrole-5-carbaldehyde + S-Adenosyl-L-methionine <=> 4-Methoxy-2,2'-bipyrrole-5-carbaldehyde + S-Adenosyl-L-homocysteine (R11670, EC 2.1.1.-). Catalysed by 4-hydroxy-2,2'-bipyrrole-5-carbaldehyde O-methyltransferase: GCM10017557_78110.
Step 7: New starting compound: Dodecanoyl-[acyl-carrier protein] => Dodecanoic acid. Dodecanoyl-[acyl-carrier protein] + H2O <=> Acyl-carrier protein + Dodecanoic acid (R04014, EC 3.1.2.14, 3.1.2.21). Catalysed by thioesterase: GCM10017557_78120.
Step 8: Dodecanoic acid => 4-Keto-2-undecylpyrroline. Dodecanoic acid + Malonyl-CoA + Glycine <=> 4-Keto-2-undecylpyrroline + 2 H2O + 2 CO2 + CoA (R11664). Catalysed by polyketide synthase: GCM10017557_78130.
Step 9: 4-Keto-2-undecylpyrroline => 2-Undecylpyrrole. 4-Keto-2-undecylpyrroline + NADPH + H+ <=> 2-Undecylpyrrole + NADP+ + H2O (R11663). Catalysed by oxidoreductase: GCM10017557_78130. Alternatively: 4-Keto-2-undecylpyrroline + NADH + H+ <=> 2-Undecylpyrrole + NAD+ + H2O (R11666). Catalysed by oxidoreductase: GCM10017557_78130.
Step 10: 4-Methoxy-2,2'-bipyrrole-5-carbaldehyde + 2-Undecylpyrrole => Undecylprodigiosin. 4-Methoxy-2,2'-bipyrrole-5-carbaldehyde + 2-Undecylpyrrole + ATP <=> Undecylprodigiosin + ADP + Orthophosphate (R11673). Catalysed by prodigiosin/undecylprodigiosin synthetase: GCM10017557_78100.

[Further reactions]
- 4-Methoxy-2,2'-bipyrrole-5-carbaldehyde + 2-Methyl-3-n-amyl-pyrrole => Prodigiosin. 4-Methoxy-2,2'-bipyrrole-5-carbaldehyde + 2-Methyl-3-n-amyl-pyrrole + ATP <=> Prodigiosin + ADP + Orthophosphate (R11662). Catalysed by prodigiosin/undecylprodigiosin synthetase: GCM10017557_78100.
- Malonyl-CoA => Dodecanoyl-[acyl-carrier protein]. Malonyl-CoA + Acetyl-CoA <=> Dodecanoyl-[acyl-carrier protein] (R11671). Catalysed by 3-oxoacyl-[acyl-carrier protein] reductase: GCM10017557_01000, GCM10017557_01350, GCM10017557_04030, GCM10017557_14890, fabG (GCM10017557_21480), GCM10017557_31320, fabG (GCM10017557_35640), GCM10017557_38580, GCM10017557_64230, GCM10017557_64470, GCM10017557_69910, fabG (GCM10017557_70890), GCM10017557_73850, GCM10017557_79410, GCM10017557_80060, GCM10017557_81400, fabG (GCM10017557_61920); [acyl-carrier-protein] S-malonyltransferase: GCM10017557_10770, GCM10017557_57550; dodecanoy-ACP synthase: fabH3 (GCM10017557_78180); dodecanoy-ACP synthase: GCM10017557_78200; acyl carrier protein: GCM10017557_78170, GCM10017557_78190.

[Compounds on the reference map, across all species]
Malonyl-CoA; L-Proline; Dodecanoic acid; Dodecanoyl-[acyl-carrier protein]; Undecylprodigiosin; L-Prolyl-[pcp]; Pyrrole-2-carbonyl-[pcp]; trans-2-Octenal; (S)-3-Acetyloctanal; Prodigiosin; Pyrrolyl-2-carboxyl-S-[acyl-carrier protein]; 4-Hydroxy-2,2'-bipyrrole-5-methanol; 4-Hydroxy-2,2'-bipyrrole-5-carbaldehyde; 4-Methoxy-2,2'-bipyrrole-5-carbaldehyde; 2-Methyl-3-n-amyl-dihydropyrrole; 2-Methyl-3-n-amyl-pyrrole; 4-Keto-2-undecylpyrroline; 2-Undecylpyrrole

[Modules complete in this genome]
- Undecylprodigiosin biosynthesis, L-proline => undecylprodigiosin (M00838)

[Related pathways]
- Arginine and proline metabolism; Pyruvate metabolism
